# Protein biosynthesis > translation elongation > eEF5 poly-P/G elongation factor activity

Organism: Miscanthus sinensis
Source: MapMan bin assignment (PLAZA 5.0)

Protein biosynthesis > translation elongation > eEF5 poly-P/G elongation factor activity > poly-P/G elongation factor (eEF5/eIF5A) (8):
- Misin02G061800
- MisinT013600
- Misin03G296200
- Misin04G010600
- Misin03G030900
- Misin15G116900
- Misin04G343700
- Misin01G064000

Protein biosynthesis > translation elongation > eEF5 poly-P/G elongation factor activity > regulatory eEF5 hypusination (8):
Misin07G193600, Misin07G546000, Misin01G079400, Misin08G332500, MisinT108100, Misin11G044100, Misin12G053000, Misin02G075800

Identifier: 17.5.3
Parent bin: Protein biosynthesis > translation elongation
Child terms with annotated genes: Protein biosynthesis > translation elongation > eEF5 poly-P/G elongation factor activity > poly-P/G elongation factor (eEF5/eIF5A) (8); Protein biosynthesis > translation elongation > eEF5 poly-P/G elongation factor activity > regulatory eEF5 hypusination (8)
